Transport, periplasmatic in Edwardsiella tarda EIB202 (part 3 of 5)
Subsystem of AGORA2 Edwardsiella tarda EIB202, a genome-scale metabolic model of Edwardsiella tarda EIB202, version 2.01. It holds 1021 reactions.

- Donepezil Metabolite M13 [periplasm] + H+ [periplasm] -> Donepezil Metabolite M13 [cytosol] + H+ [cytosol]. Glucuronate transport in via proton symport Donepezil Metabolite M13, periplasmatic, no gene assigned.
- Donepezil Metabolite M14 [extracellular space] <-> Donepezil Metabolite M14 [periplasm]. Donepezil Metabolite M14 diffusion extracellular to periplasm, no gene assigned.
- Donepezil Metabolite M14 [periplasm] + H+ [periplasm] -> Donepezil Metabolite M14 [cytosol] + H+ [cytosol]. Glucuronate transport in via proton symport Donepezil Metabolite M14, periplasmatic, no gene assigned.
- Donepezil Metabolite M9 [cytosol] -> Donepezil Metabolite M9 [periplasm]. beta-glucuronidase reaction product export Donepezil Metabolite M9, periplasmatic, no gene assigned.
- Donepezil Metabolite M9 [extracellular space] <-> Donepezil Metabolite M9 [periplasm]. Donepezil Metabolite M9 diffusion extracellular to periplasm, no gene assigned.
- Etravarine Dihydroxylated Glucuronide [extracellular space] <-> Etravarine Dihydroxylated Glucuronide [periplasm]. Etravarine Dihydroxylated Glucuronide diffusion extracellular to periplasm, no gene assigned.
- Etravarine Dihydroxylated Glucuronide [periplasm] + H+ [periplasm] -> Etravarine Dihydroxylated Glucuronide [cytosol] + H+ [cytosol]. Glucuronate transport in via proton symport Etravarine Dihydroxylated Glucuronide, periplasmatic, no gene assigned.
- Etravarine Dihydroxylated (M4, M5, M6) [cytosol] -> Etravarine Dihydroxylated (M4, M5, M6) [periplasm]. beta-glucuronidase reaction product export Etravarine Dihydroxylated (M4  M5  M6), periplasmatic, no gene assigned.
- Etravarine Dihydroxylated (M4, M5, M6) [extracellular space] <-> Etravarine Dihydroxylated (M4, M5, M6) [periplasm]. Etravarine Dihydroxylated (M4, M5, M6) diffusion extracellular to periplasm, no gene assigned.
- Dihydroxyvoriconazole Glucuronide [extracellular space] <-> Dihydroxyvoriconazole Glucuronide [periplasm]. Dihydroxyvoriconazole Glucuronide diffusion extracellular to periplasm, no gene assigned.
- Dihydroxyvoriconazole Glucuronide [periplasm] + H+ [periplasm] -> Dihydroxyvoriconazole Glucuronide [cytosol] + H+ [cytosol]. Glucuronate transport in via proton symport Dihydroxyvoriconazole Glucuronide, periplasmatic, no gene assigned.
- Dihydroxyvoriconazole [cytosol] -> Dihydroxyvoriconazole [periplasm]. beta-glucuronidase reaction product export Dihydroxyvoriconazole, periplasmatic, no gene assigned.
- Dihydroxyvoriconazole [extracellular space] <-> Dihydroxyvoriconazole [periplasm]. Dihydroxyvoriconazole diffusion extracellular to periplasm, no gene assigned.
- 2-deoxy-D-ribose [extracellular space] <-> 2-deoxy-D-ribose [periplasm]. 2-deoxy-D-ribose diffusion extracellular to periplasm, no gene assigned.
- ATP [cytosol] + 2-deoxy-D-ribose [periplasm] + H2O [cytosol] -> ADP [cytosol] + 2-deoxy-D-ribose [cytosol] + H+ [cytosol] + phosphate [cytosol]. Deoxyribose transport via ABC system, periplasmatic, no gene assigned.
- Deoxyuridine [extracellular space] <-> Deoxyuridine [periplasm]. Deoxyuridine diffusion extracellular to periplasm, no gene assigned.
- Deoxyuridine [periplasm] + H+ [periplasm] -> Deoxyuridine [cytosol] + H+ [cytosol]. deoxyuridine transport in via proton symport, periplasmatic, no gene assigned.
- Dextrorphan O-Glucuronide [extracellular space] <-> Dextrorphan O-Glucuronide [periplasm]. Dextrorphan O-Glucuronide diffusion extracellular to periplasm, no gene assigned.
- Dextrorphan O-Glucuronide [periplasm] + H+ [periplasm] -> Dextrorphan O-Glucuronide [cytosol] + H+ [cytosol]. Glucuronate transport in via proton symport Dextrorphan O-Glucuronide, periplasmatic, no gene assigned.
- Dextrorphan [cytosol] -> Dextrorphan [periplasm]. beta-glucuronidase reaction product export Dextrorphan, periplasmatic, no gene assigned.
- Dextrorphan [extracellular space] <-> Dextrorphan [periplasm]. Dextrorphan diffusion extracellular to periplasm, no gene assigned.
- Efavirenz Glucuronide [extracellular space] <-> Efavirenz Glucuronide [periplasm]. Efavirenz Glucuronide diffusion extracellular to periplasm, no gene assigned.
- Efavirenz Glucuronide [periplasm] + H+ [periplasm] -> Efavirenz Glucuronide [cytosol] + H+ [cytosol]. Glucuronate transport in via proton symport Efavirenz Glucuronide, periplasmatic, no gene assigned.
- Efavirenz [cytosol] -> Efavirenz [periplasm]. beta-glucuronidase reaction product export Efavirenz, periplasmatic, no gene assigned.
- Efavirenz [extracellular space] <-> Efavirenz [periplasm]. Efavirenz diffusion extracellular to periplasm, no gene assigned.
- Eltrombopag Glucuronide (M2) [extracellular space] <-> Eltrombopag Glucuronide (M2) [periplasm]. Eltrombopag Glucuronide (M2) diffusion extracellular to periplasm, no gene assigned.
- Eltrombopag Glucuronide (M2) [periplasm] + H+ [periplasm] -> Eltrombopag Glucuronide (M2) [cytosol] + H+ [cytosol]. Glucuronate transport in via proton symport Eltrombopag Glucuronide (M2), periplasmatic, no gene assigned.
- Eltrombopag M3 (Glucuronide Conjugate) [extracellular space] <-> Eltrombopag M3 (Glucuronide Conjugate) [periplasm]. Eltrombopag M3 (Glucuronide Conjugate) diffusion extracellular to periplasm, no gene assigned.
- Eltrombopag M3 (Glucuronide Conjugate) [periplasm] + H+ [periplasm] -> Eltrombopag M3 (Glucuronide Conjugate) [cytosol] + H+ [cytosol]. Glucuronate transport in via proton symport Eltrombopag M3 (Glucuronide Conjugate), periplasmatic, no gene assigned.
- Eltrombopag M4 (Glucuronide Conjugate) [extracellular space] <-> Eltrombopag M4 (Glucuronide Conjugate) [periplasm]. Eltrombopag M4 (Glucuronide Conjugate) diffusion extracellular to periplasm, no gene assigned.
- Eltrombopag M4 (Glucuronide Conjugate) [periplasm] + H+ [periplasm] -> Eltrombopag M4 (Glucuronide Conjugate) [cytosol] + H+ [cytosol]. Glucuronate transport in via proton symport Eltrombopag M4 (Glucuronide Conjugate), periplasmatic, no gene assigned.
- Eltrombopag [cytosol] -> Eltrombopag [periplasm]. beta-glucuronidase reaction product export Eltrombopag, periplasmatic, no gene assigned.
- Eltrombopag [extracellular space] <-> Eltrombopag [periplasm]. Eltrombopag diffusion extracellular to periplasm, no gene assigned.
- 17beta-estradiol 3-glucosiduronic acid [extracellular space] <-> 17beta-estradiol 3-glucosiduronic acid [periplasm]. 17beta-estradiol 3-glucosiduronic acid diffusion extracellular to periplasm, no gene assigned.
- 17beta-estradiol 3-glucosiduronic acid [periplasm] + H+ [periplasm] -> 17beta-estradiol 3-glucosiduronic acid [cytosol] + H+ [cytosol]. Glucuronate transport in via proton symport estradiol-17-glucuronide, periplasmatic, no gene assigned.
- Estradiol c [cytosol] -> Estradiol c [periplasm]. beta-glucuronidase reaction product export estradiol, periplasmatic, no gene assigned.
- Estradiol c [extracellular space] <-> Estradiol c [periplasm]. estradiol diffusion extracellular to periplasm, no gene assigned.
- 16-Glucuronide-estriol [extracellular space] <-> 16-Glucuronide-estriol [periplasm]. 16-Glucuronide-estriol diffusion extracellular to periplasm, no gene assigned.
- 16-Glucuronide-estriol [periplasm] + H+ [periplasm] -> 16-Glucuronide-estriol [cytosol] + H+ [cytosol]. Glucuronate transport in via proton symport estriol-16-glucuronide, periplasmatic, no gene assigned.
- Estriol c [cytosol] -> Estriol c [periplasm]. beta-glucuronidase reaction product export estriol, periplasmatic, no gene assigned.
- Estriol c [extracellular space] <-> Estriol c [periplasm]. estriol diffusion extracellular to periplasm, no gene assigned.
- estrone 3-glucosiduronic acid [extracellular space] <-> estrone 3-glucosiduronic acid [periplasm]. estrone 3-glucosiduronic acid diffusion extracellular to periplasm, no gene assigned.
- estrone 3-glucosiduronic acid [periplasm] + H+ [periplasm] -> estrone 3-glucosiduronic acid [cytosol] + H+ [cytosol]. Glucuronate transport in via proton symport Estrone-3-glucuronide, periplasmatic, no gene assigned.
- Estrone cytosol [extracellular space] <-> Estrone cytosol [periplasm]. estrone diffusion extracellular to periplasm, no gene assigned.
- Estrone cytosol [cytosol] -> Estrone cytosol [periplasm]. beta-glucuronidase reaction product export estrone, periplasmatic, no gene assigned.
- Ethanol [extracellular space] <-> Ethanol [periplasm]. ethanol diffusion extracellular to periplasm, no gene assigned.
- Ethanol [periplasm] + H+ [periplasm] <-> Ethanol [cytosol] + H+ [cytosol]. ethanol reversible transport via proton symport, periplasmatic, no gene assigned.
- Ezetimibe Glucuronide [extracellular space] <-> Ezetimibe Glucuronide [periplasm]. Ezetimibe Glucuronide diffusion extracellular to periplasm, no gene assigned.
- Ezetimibe Glucuronide [periplasm] + H+ [periplasm] -> Ezetimibe Glucuronide [cytosol] + H+ [cytosol]. Glucuronate transport in via proton symport Ezetimibe Glucuronide, periplasmatic, no gene assigned.
- Ezetimibe [cytosol] -> Ezetimibe [periplasm]. beta-glucuronidase reaction product export Ezetimibe, periplasmatic, no gene assigned.
- Ezetimibe [extracellular space] <-> Ezetimibe [periplasm]. Ezetimibe diffusion extracellular to periplasm, no gene assigned.
- 5-Fluorocytosine [extracellular space] <-> 5-Fluorocytosine [periplasm]. 5-Fluorocytosine diffusion extracellular to periplasm, no gene assigned.
- 5-Fluorocytosine [periplasm] <-> 5-Fluorocytosine [cytosol]. 5-fluorocytosine transport via Faciliated Diffusion, periplasmatic, no gene assigned.
- Fe2+ [extracellular space] <-> Fe2+ [periplasm]. Fe2+ diffusion extracellular to periplasm, no gene assigned.
- ATP [cytosol] + Fe2+ [periplasm] + H2O [cytosol] -> ADP [cytosol] + Fe2+ [cytosol] + H+ [cytosol] + phosphate [cytosol]. iron (II) transport via ABC system, periplasmatic, no gene assigned.
- Fe3+ [extracellular space] <-> Fe3+ [periplasm]. Fe3+ diffusion extracellular to periplasm, no gene assigned.
- ATP [cytosol] + Fe3+ [periplasm] + H2O [cytosol] -> ADP [cytosol] + Fe3+ [cytosol] + H+ [cytosol] + phosphate [cytosol]. iron (III) transport via ABC system, periplasmatic (EC 3.6.3.30), no gene assigned.
- Formate [extracellular space] <-> Formate [periplasm]. Formate diffusion extracellular to periplasm, no gene assigned.
- Formate [periplasm] + H+ [periplasm] <-> Formate [cytosol] + H+ [cytosol]. formate transport in via proton symport, periplasmatic, no gene assigned.
- D-Fructose [extracellular space] <-> D-Fructose [periplasm]. D-Fructose diffusion extracellular to periplasm, no gene assigned.
- D-Fructose [periplasm] + Phosphoenolpyruvate [cytosol] -> D-Fructose 1-phosphate [cytosol] + Pyruvate [cytosol]. D-fructose transport via PEP:Pyr PTS, periplasmatic, no gene assigned.
- Fumarate [extracellular space] <-> Fumarate [periplasm]. Fumarate diffusion extracellular to periplasm, no gene assigned.
- Fumarate [periplasm] + 2 H+ [periplasm] -> Fumarate [cytosol] + 2 H+ [cytosol]. Fumarate transport via proton symport (2 H), periplasmatic, no gene assigned.
- Fumarate [cytosol] <-> Fumarate [periplasm]. Fumarate transport via diffusion, periplasmatic, no gene assigned.
- fluvstatin-glucuronide [extracellular space] <-> fluvstatin-glucuronide [periplasm]. fluvstatin-glucuronide diffusion extracellular to periplasm, no gene assigned.
- fluvstatin-glucuronide [periplasm] + H+ [periplasm] -> fluvstatin-glucuronide [cytosol] + H+ [cytosol]. Glucuronate transport in via proton symport fluvstatin-glucuronide, periplasmatic, no gene assigned.
- des-isopropyl-dihydro-fluvastatin-tetranor-glucuronide [extracellular space] <-> des-isopropyl-dihydro-fluvastatin-tetranor-glucuronide [periplasm]. des-isopropyl-dihydro-fluvastatin-tetranor-glucuronide diffusion extracellular to periplasm, no gene assigned.
- des-isopropyl-dihydro-fluvastatin-tetranor-glucuronide [periplasm] + H+ [periplasm] -> des-isopropyl-dihydro-fluvastatin-tetranor-glucuronide [cytosol] + H+ [cytosol]. Glucuronate transport in via proton symport des-isopropyl-dihydro-fluvastatin-tetranor-glucuronide, periplasmatic, no gene assigned.
- des-isopropyl-dihydro-fluvastatin-tetranor [cytosol] -> des-isopropyl-dihydro-fluvastatin-tetranor [periplasm]. beta-glucuronidase reaction product export des-isopropyl-dihydro-fluvastatin-tetranor, periplasmatic, no gene assigned.
- des-isopropyl-dihydro-fluvastatin-tetranor [extracellular space] <-> des-isopropyl-dihydro-fluvastatin-tetranor [periplasm]. des-isopropyl-dihydro-fluvastatin-tetranor diffusion extracellular to periplasm, no gene assigned.
- fluvastatin [cytosol] -> fluvastatin [periplasm]. beta-glucuronidase reaction product export fluvastatin, periplasmatic, no gene assigned.
- fluvastatin [extracellular space] <-> fluvastatin [periplasm]. fluvastatin diffusion extracellular to periplasm, no gene assigned.
- galactitol [extracellular space] <-> galactitol [periplasm]. galactitol diffusion extracellular to periplasm, no gene assigned.
- galactitol [periplasm] + Phosphoenolpyruvate [cytosol] -> Galactitol 1-phosphate [cytosol] + Pyruvate [cytosol]. Galactitol transport via PEP:Pyr PTS, periplasmatic, no gene assigned.
- D-Galacturonate [cytosol] + H+ [cytosol] <-> D-Galacturonate [periplasm] + H+ [periplasm]. galacturonate transport in via proton symport, periplasmatic, no gene assigned.
- D-Galacturonate [extracellular space] <-> D-Galacturonate [periplasm]. D-Galacturonate diffusion extracellular to periplasm, no gene assigned.
- D-Galactose [extracellular space] <-> D-Galactose [periplasm]. D-Galactose diffusion extracellular to periplasm, no gene assigned.
- D-Galactose [periplasm] <-> D-Galactose [cytosol]. Galactose Transport (Uniport), periplasmatic, no gene assigned.
- D-Galactose [periplasm] + 2 H+ [periplasm] -> D-Galactose [cytosol] + 2 H+ [cytosol]. D-Galactose Transport via Proton Symport, periplasmatic, no gene assigned.
- D-Glucosamine [extracellular space] <-> D-Glucosamine [periplasm]. D-Glucosamine diffusion extracellular to periplasm, no gene assigned.
- D-Glucosamine [periplasm] + Phosphoenolpyruvate [cytosol] -> D-Glucosamine 6-phosphate [cytosol] + Pyruvate [cytosol]. D-glucosamine transport via PEP:Pyr PTS, periplasmatic, no gene assigned.
- gamma-butyrobetaine [cytosol] -> gamma-butyrobetaine [periplasm]. gamma-butyrobetaine transport, periplasmatic, no gene assigned.
- glycolaldehyde [extracellular space] <-> glycolaldehyde [periplasm]. glycolaldehyde diffusion extracellular to periplasm, no gene assigned.
- glycolaldehyde [periplasm] <-> glycolaldehyde [cytosol]. Glycoaldehydye reversible transport, periplasmatic, no gene assigned.
- glycocholate [extracellular space] <-> glycocholate [periplasm]. Glycocholate diffusion extracellular to periplasm, no gene assigned.
- glucuronide-conjugate of 3-methoxy-acetaminophen [extracellular space] <-> glucuronide-conjugate of 3-methoxy-acetaminophen [periplasm]. glucuronide-conjugate of 3-methoxy-acetaminophen diffusion extracellular to periplasm, no gene assigned.
- glucuronide-conjugate of 3-methoxy-acetaminophen [periplasm] + H+ [periplasm] -> glucuronide-conjugate of 3-methoxy-acetaminophen [cytosol] + H+ [cytosol]. Glucuronate transport in via proton symport glucuronide-conjugate of 3-methoxy-acetaminophen, periplasmatic, no gene assigned.
- D-glucuronate [extracellular space] <-> D-glucuronate [periplasm]. D-glucuronate diffusion extracellular to periplasm, no gene assigned.
- D-glucuronate [periplasm] + H+ [periplasm] <-> D-glucuronate [cytosol] + H+ [cytosol]. glucuronate transport in via proton symport, periplasmatic, no gene assigned.
- D-glucose [extracellular space] <-> D-glucose [periplasm]. D-glucose diffusion extracellular to periplasm, no gene assigned.
- ATP [cytosol] + D-glucose [periplasm] + H2O [cytosol] -> ADP [cytosol] + D-glucose [cytosol] + H+ [cytosol] + phosphate [cytosol]. D-glucose transport via ABC system, periplasmatic (EC 3.6.3.17), no gene assigned.
- D-glucose [periplasm] + Phosphoenolpyruvate [cytosol] -> D-Glucose 6-phosphate [cytosol] + Pyruvate [cytosol]. D-glucose transport via PEP:Pyr PTS, periplasmatic, no gene assigned.
- D-glucose [periplasm] + H+ [periplasm] -> D-glucose [cytosol] + H+ [cytosol]. D-glucose transport in via proton symport, periplasmatic, no gene assigned.
- L-glutamine [extracellular space] <-> L-glutamine [periplasm]. L-glutamine diffusion extracellular to periplasm, no gene assigned.
- ATP [cytosol] + L-glutamine [periplasm] + H2O [cytosol] -> ADP [cytosol] + L-glutamine [cytosol] + H+ [cytosol] + phosphate [cytosol]. L-glutamine transport via ABC system, periplasmatic (EC 3.6.3.21), no gene assigned.
- Galantamine Glucuronide [extracellular space] <-> Galantamine Glucuronide [periplasm]. Galantamine Glucuronide diffusion extracellular to periplasm, no gene assigned.
- Galantamine Glucuronide [periplasm] + H+ [periplasm] -> Galantamine Glucuronide [cytosol] + H+ [cytosol]. Glucuronate transport in via proton symport Galantamine Glucuronide, periplasmatic, no gene assigned.
- Galantamine [cytosol] -> Galantamine [periplasm]. beta-glucuronidase reaction product export Galantamine, periplasmatic, no gene assigned.
- Galantamine [extracellular space] <-> Galantamine [periplasm]. Galantamine diffusion extracellular to periplasm, no gene assigned.
- L-glutamate [extracellular space] <-> L-glutamate [periplasm]. L-glutamate diffusion extracellular to periplasm, no gene assigned.
- ATP [cytosol] + L-glutamate [periplasm] + H2O [cytosol] -> ADP [cytosol] + L-glutamate [cytosol] + H+ [cytosol] + phosphate [cytosol]. L-glutamate transport via ABC system, periplasmatic (EC 3.6.3.21), no gene assigned.
- L-glutamate [periplasm] + Sodium [periplasm] -> L-glutamate [cytosol] + Sodium [cytosol]. Major Facilitator (Mfs) Tcdb:2.A.18.6.3, periplasmatic, no gene assigned.
- Glycyl-L-asparagine [extracellular space] <-> Glycyl-L-asparagine [periplasm]. Glycyl-L-asparagine diffusion extracellular to periplasm, no gene assigned.
- ATP [cytosol] + Glycyl-L-asparagine [periplasm] + H2O [cytosol] -> ADP [cytosol] + Glycyl-L-asparagine [cytosol] + H+ [cytosol] + phosphate [cytosol]. Glycyl-L-asparagine transport via ABC system, periplasmatic, no gene assigned.
- Glycyl-L-aspartate [extracellular space] <-> Glycyl-L-aspartate [periplasm]. Glycyl-L-aspartate diffusion extracellular to periplasm, no gene assigned.
- ATP [cytosol] + Glycyl-L-aspartate [periplasm] + H2O [cytosol] -> ADP [cytosol] + Glycyl-L-aspartate [cytosol] + H+ [cytosol] + phosphate [cytosol]. Glycyl-L-aspartate transport via ABC system, periplasmatic, no gene assigned.
- Glycerol 3-phosphate [extracellular space] <-> Glycerol 3-phosphate [periplasm]. Glycerol 3-phosphate diffusion extracellular to periplasm, no gene assigned.
- ATP [cytosol] + Glycerol 3-phosphate [periplasm] + H2O [cytosol] -> ADP [cytosol] + Glycerol 3-phosphate [cytosol] + H+ [cytosol] + phosphate [cytosol]. sn-Glycerol 3-phosphate transport via ABC system, periplasmatic (EC 3.6.3.20), no gene assigned.
- Glycerol 3-phosphate [periplasm] + H+ [periplasm] -> Glycerol 3-phosphate [cytosol] + H+ [cytosol]. glycerol-3-phosphate transport in via proton symport irreversible, periplasmatic, no gene assigned.
- Gly-Cys [extracellular space] <-> Gly-Cys [periplasm]. Gly-Cys diffusion extracellular to periplasm, no gene assigned.
- ATP [cytosol] + Gly-Cys [periplasm] + H2O [cytosol] -> ADP [cytosol] + Gly-Cys [cytosol] + H+ [cytosol] + phosphate [cytosol]. Gly-Cys ABC transporter, periplasmatic, no gene assigned.
- Glycerol [extracellular space] <-> Glycerol [periplasm]. Glycerol diffusion extracellular to periplasm, no gene assigned.
- Glycerol [cytosol] <-> Glycerol [periplasm]. Glycerol Transport via Channel, periplasmatic, no gene assigned.
- Glycyl-L-glutamine [extracellular space] <-> Glycyl-L-glutamine [periplasm]. Glycyl-L-glutamine diffusion extracellular to periplasm, no gene assigned.
- ATP [cytosol] + Glycyl-L-glutamine [periplasm] + H2O [cytosol] -> ADP [cytosol] + Glycyl-L-glutamine [cytosol] + H+ [cytosol] + phosphate [cytosol]. Glycyl-L-glutamine transport via ABC system, periplasmatic, no gene assigned.
- Glycyl-L-glutamate [extracellular space] <-> Glycyl-L-glutamate [periplasm]. Glycyl-L-glutamate diffusion extracellular to periplasm, no gene assigned.
- ATP [cytosol] + Glycyl-L-glutamate [periplasm] + H2O [cytosol] -> ADP [cytosol] + Glycyl-L-glutamate [cytosol] + H+ [cytosol] + phosphate [cytosol]. Glycyl-L-glutamate transport via ABC system, periplasmatic, no gene assigned.
- Glycylleucine [extracellular space] <-> Glycylleucine [periplasm]. Glycylleucine diffusion extracellular to periplasm, no gene assigned.
- Glycylleucine [periplasm] + H+ [periplasm] -> Glycylleucine [cytosol] + H+ [cytosol]. Transport of Glycylleucine by the Apical Pept1 Amino Acid Transporters, periplasmatic, no gene assigned.
- Glycyl-L-methionine [extracellular space] <-> Glycyl-L-methionine [periplasm]. Glycyl-L-methionine diffusion extracellular to periplasm, no gene assigned.
- ATP [cytosol] + Glycyl-L-methionine [periplasm] + H2O [cytosol] -> ADP [cytosol] + Glycyl-L-methionine [cytosol] + H+ [cytosol] + phosphate [cytosol]. Glycyl-L-methionine transport via ABC system, periplasmatic, no gene assigned.
- Glycylphenylalanine [extracellular space] <-> Glycylphenylalanine [periplasm]. Glycylphenylalanine diffusion extracellular to periplasm, no gene assigned.
- ATP [cytosol] + Glycylphenylalanine [periplasm] + H2O [cytosol] -> ADP [cytosol] + Glycylphenylalanine [cytosol] + H+ [cytosol] + phosphate [cytosol]. Glycyl-L-phenylalanine transport via ABC system, periplasmatic, no gene assigned.
- Glycylproline [extracellular space] <-> Glycylproline [periplasm]. Glycylproline diffusion extracellular to periplasm, no gene assigned.
- ATP [cytosol] + Glycylproline [periplasm] + H2O [cytosol] -> ADP [cytosol] + Glycylproline [cytosol] + H+ [cytosol] + phosphate [cytosol]. Glycyl-L-proline transport via ABC system, periplasmatic, no gene assigned.
- Glycyl-L-tyrosine [extracellular space] <-> Glycyl-L-tyrosine [periplasm]. Glycyl-L-tyrosine diffusion extracellular to periplasm, no gene assigned.
- ATP [cytosol] + Glycyl-L-tyrosine [periplasm] + H2O [cytosol] -> ADP [cytosol] + Glycyl-L-tyrosine [cytosol] + H+ [cytosol] + phosphate [cytosol]. Glycyl-L-tyrosine transport via ABC system, periplasmatic, no gene assigned.
- Glycine [extracellular space] <-> Glycine [periplasm]. Glycine diffusion extracellular to periplasm, no gene assigned.
- Glycine [periplasm] + H+ [periplasm] <-> Glycine [cytosol] + H+ [cytosol]. Glycine Reversible Transport via Proton Symport, periplasmatic, no gene assigned.
- Glycine [periplasm] + Sodium [periplasm] <-> Glycine [cytosol] + Sodium [cytosol]. glycine reversible transport via sodium symport, periplasmatic, no gene assigned.
- Gemfibrozil 1-O-Beta-Glucuronide [extracellular space] <-> Gemfibrozil 1-O-Beta-Glucuronide [periplasm]. Gemfibrozil 1-O-Beta-Glucuronide diffusion extracellular to periplasm, no gene assigned.
- Gemfibrozil 1-O-Beta-Glucuronide [periplasm] + H+ [periplasm] -> Gemfibrozil 1-O-Beta-Glucuronide [cytosol] + H+ [cytosol]. Glucuronate transport in via proton symport Gemfibrozil 1-O-Beta-Glucuronide, periplasmatic, no gene assigned.
- M3 Glucuronide [extracellular space] <-> M3 Glucuronide [periplasm]. M3 Glucuronide diffusion extracellular to periplasm, no gene assigned.
- M3 Glucuronide [periplasm] + H+ [periplasm] -> M3 Glucuronide [cytosol] + H+ [cytosol]. Glucuronate transport in via proton symport M3 Glucuronide, periplasmatic, no gene assigned.
- Gemfibrozil M3 (Benzoic Acid Metabolite) [cytosol] -> Gemfibrozil M3 (Benzoic Acid Metabolite) [periplasm]. beta-glucuronidase reaction product export Gemfibrozil M3 (Benzoic Acid Metabolite), periplasmatic, no gene assigned.
- Gemfibrozil M3 (Benzoic Acid Metabolite) [extracellular space] <-> Gemfibrozil M3 (Benzoic Acid Metabolite) [periplasm]. Gemfibrozil M3 (Benzoic Acid Metabolite) diffusion extracellular to periplasm, no gene assigned.
- M2 Glucuronide [extracellular space] <-> M2 Glucuronide [periplasm]. M2 Glucuronide diffusion extracellular to periplasm, no gene assigned.
- M2 Glucuronide [periplasm] + H+ [periplasm] -> M2 Glucuronide [cytosol] + H+ [cytosol]. Glucuronate transport in via proton symport M2 Glucuronide, periplasmatic, no gene assigned.
- Gemfibrozil M2 (Benzyl Alcohol Metabolite) [cytosol] -> Gemfibrozil M2 (Benzyl Alcohol Metabolite) [periplasm]. beta-glucuronidase reaction product export Gemfibrozil M2 (Benzyl Alcohol Metabolite), periplasmatic, no gene assigned.
- Gemfibrozil M2 (Benzyl Alcohol Metabolite) [extracellular space] <-> Gemfibrozil M2 (Benzyl Alcohol Metabolite) [periplasm]. Gemfibrozil M2 (Benzyl Alcohol Metabolite) diffusion extracellular to periplasm, no gene assigned.
- M1 Glucuronide [extracellular space] <-> M1 Glucuronide [periplasm]. M1 Glucuronide diffusion extracellular to periplasm, no gene assigned.
- M1 Glucuronide [periplasm] + H+ [periplasm] -> M1 Glucuronide [cytosol] + H+ [cytosol]. Glucuronate transport in via proton symport M1 Glucuronide, periplasmatic, no gene assigned.
- Gemfibrozil M1 (4-Ring Hydroxylated Metabolite) [cytosol] -> Gemfibrozil M1 (4-Ring Hydroxylated Metabolite) [periplasm]. beta-glucuronidase reaction product export Gemfibrozil M1 (4-Ring Hydroxylated Metabolite), periplasmatic, no gene assigned.
- Gemfibrozil M1 (4-Ring Hydroxylated Metabolite) [extracellular space] <-> Gemfibrozil M1 (4-Ring Hydroxylated Metabolite) [periplasm]. Gemfibrozil M1 (4-Ring Hydroxylated Metabolite) diffusion extracellular to periplasm, no gene assigned.
- Gemfibrozil [cytosol] -> Gemfibrozil [periplasm]. beta-glucuronidase reaction product export Gemfibrozil, periplasmatic, no gene assigned.
- Gemfibrozil [extracellular space] <-> Gemfibrozil [periplasm]. Gemfibrozil diffusion extracellular to periplasm, no gene assigned.
- Guanosine [extracellular space] <-> Guanosine [periplasm]. Guanosine diffusion extracellular to periplasm, no gene assigned.
- Guanosine [periplasm] + H+ [periplasm] <-> Guanosine [cytosol] + H+ [cytosol]. Guanosine Transport in via Proton Symport Reversible, periplasmatic, no gene assigned.
- glucuronide-thiomethyl-acetaminophen conjugate [extracellular space] <-> glucuronide-thiomethyl-acetaminophen conjugate [periplasm]. glucuronide-thiomethyl-acetaminophen conjugate diffusion extracellular to periplasm, no gene assigned.
- glucuronide-thiomethyl-acetaminophen conjugate [periplasm] + H+ [periplasm] -> glucuronide-thiomethyl-acetaminophen conjugate [cytosol] + H+ [cytosol]. Glucuronate transport in via proton symport glucuronide-thiomethyl-acetaminophen conjugate, periplasmatic, no gene assigned.
- H2O [extracellular space] <-> H2O [periplasm]. Water diffusion extracellular to periplasm, no gene assigned.
- H2O [periplasm] <-> H2O [cytosol]. H2O Transport via Diffusion, periplasmatic, no gene assigned.
- Hydrogen sulfide [extracellular space] <-> Hydrogen sulfide [periplasm]. Hydrogen sulfide diffusion extracellular to periplasm, no gene assigned.
- Hexadecanoate (n-C16:0) [extracellular space] <-> Hexadecanoate (n-C16:0) [periplasm]. Hexadecanoate (n-C16:0) diffusion extracellular to periplasm, no gene assigned.
- H+ [periplasm] + Hexadecanoate (n-C16:0) [periplasm] -> H+ [cytosol] + Hexadecanoate (n-C16:0) [cytosol]. Hexadecanoate transport via proton symport, periplasmatic, no gene assigned.
- ATP [cytosol] + H2O [cytosol] + Hg2+ [cytosol] -> ADP [cytosol] + H+ [cytosol] + Hg2+ [periplasm] + phosphate [cytosol]. Mercury (Hg+2) ABC transporter, periplasmatic, no gene assigned.
- Hg2+ [extracellular space] <-> Hg2+ [periplasm]. Hg2+ diffusion extracellular to periplasm, no gene assigned.
- L-histidine [extracellular space] <-> L-histidine [periplasm]. L-histidine diffusion extracellular to periplasm, no gene assigned.
- H+ [periplasm] + L-histidine [periplasm] <-> H+ [cytosol] + L-histidine [cytosol]. L-histidine reversible transport via proton symport, periplasmatic, no gene assigned.
- Hesperetin 3,7-Diglucuronide [extracellular space] <-> Hesperetin 3,7-Diglucuronide [periplasm]. Hesperetin 3,7-Diglucuronide diffusion extracellular to periplasm, no gene assigned.
- H+ [periplasm] + Hesperetin 3,7-Diglucuronide [periplasm] -> H+ [cytosol] + Hesperetin 3,7-Diglucuronide [cytosol]. Glucuronate transport in via proton symport Hesperetin 3 7-Diglucuronide, periplasmatic, no gene assigned.
- Hesperetin 3-O-Glucuronide 7-Sulfate [extracellular space] <-> Hesperetin 3-O-Glucuronide 7-Sulfate [periplasm]. Hesperetin 3-O-Glucuronide 7-Sulfate diffusion extracellular to periplasm, no gene assigned.
- H+ [periplasm] + Hesperetin 3-O-Glucuronide 7-Sulfate [periplasm] -> H+ [cytosol] + Hesperetin 3-O-Glucuronide 7-Sulfate [cytosol]. Glucuronate transport in via proton symport Hesperetin 3-O-Glucuronide 7-Sulfate, periplasmatic, no gene assigned.
- Hesperetin 3-O-Glucuronide (Aglycone Of Hesperidin) [extracellular space] <-> Hesperetin 3-O-Glucuronide (Aglycone Of Hesperidin) [periplasm]. Hesperetin 3-O-Glucuronide (Aglycone Of Hesperidin) diffusion extracellular to periplasm, no gene assigned.
- H+ [periplasm] + Hesperetin 3-O-Glucuronide (Aglycone Of Hesperidin) [periplasm] -> H+ [cytosol] + Hesperetin 3-O-Glucuronide (Aglycone Of Hesperidin) [cytosol]. Glucuronate transport in via proton symport Hesperetin 3-O-Glucuronide (Aglycone Of Hesperidin), periplasmatic, no gene assigned.
- Hesperetin 3-O-Glucuronide (Aglycone Of Hesperidin) [cytosol] -> Hesperetin 3-O-Glucuronide (Aglycone Of Hesperidin) [periplasm]. beta-glucuronidase reaction product export Hesperetin 3-O-Glucuronide (Aglycone Of Hesperidin), periplasmatic, no gene assigned.
- Hesperetin 3-O-Sulfate [cytosol] -> Hesperetin 3-O-Sulfate [periplasm]. beta-glucuronidase reaction product export Hesperetin 3-O-Sulfate, periplasmatic, no gene assigned.
- Hesperetin 3-O-Sulfate [extracellular space] <-> Hesperetin 3-O-Sulfate [periplasm]. Hesperetin 3-O-Sulfate diffusion extracellular to periplasm, no gene assigned.
- Hesperetin 7-O-Glucuronide 3-Sulfate [extracellular space] <-> Hesperetin 7-O-Glucuronide 3-Sulfate [periplasm]. Hesperetin 7-O-Glucuronide 3-Sulfate diffusion extracellular to periplasm, no gene assigned.
- H+ [periplasm] + Hesperetin 7-O-Glucuronide 3-Sulfate [periplasm] -> H+ [cytosol] + Hesperetin 7-O-Glucuronide 3-Sulfate [cytosol]. Glucuronate transport in via proton symport Hesperetin 7-O-Glucuronide 3-Sulfate, periplasmatic, no gene assigned.
- Hesperetin 7-O-Glucuronide (Aglycone Of Hesperidin) [extracellular space] <-> Hesperetin 7-O-Glucuronide (Aglycone Of Hesperidin) [periplasm]. Hesperetin 7-O-Glucuronide (Aglycone Of Hesperidin) diffusion extracellular to periplasm, no gene assigned.
- H+ [periplasm] + Hesperetin 7-O-Glucuronide (Aglycone Of Hesperidin) [periplasm] -> H+ [cytosol] + Hesperetin 7-O-Glucuronide (Aglycone Of Hesperidin) [cytosol]. Glucuronate transport in via proton symport Hesperetin 7-O-Glucuronide (Aglycone Of Hesperidin), periplasmatic, no gene assigned.
- Hesperetin 7-O-Glucuronide (Aglycone Of Hesperidin) [cytosol] -> Hesperetin 7-O-Glucuronide (Aglycone Of Hesperidin) [periplasm]. beta-glucuronidase reaction product export Hesperetin 7-O-Glucuronide (Aglycone Of Hesperidin), periplasmatic, no gene assigned.
- Hesperetin 7-O-Sulfate [cytosol] -> Hesperetin 7-O-Sulfate [periplasm]. beta-glucuronidase reaction product export Hesperetin 7-O-Sulfate, periplasmatic, no gene assigned.
- Hesperetin 7-O-Sulfate [extracellular space] <-> Hesperetin 7-O-Sulfate [periplasm]. Hesperetin 7-O-Sulfate diffusion extracellular to periplasm, no gene assigned.
- Hesperetin [cytosol] -> Hesperetin [periplasm]. beta-glucuronidase reaction product export Hesperetin, periplasmatic, no gene assigned.
- Hesperetin [extracellular space] <-> Hesperetin [periplasm]. Hesperetin diffusion extracellular to periplasm, no gene assigned.
- Hypoxanthine [extracellular space] <-> Hypoxanthine [periplasm]. Hypoxanthine diffusion extracellular to periplasm, no gene assigned.
- Hypoxanthine [periplasm] -> Hypoxanthine [cytosol]. Hypoxanthine transport irreversible, periplasmatic, no gene assigned.
- H+ [extracellular space] <-> H+ [periplasm]. proton diffusion extracellular to periplasm, no gene assigned.
- ibuprofen acyl glucuronide [extracellular space] <-> ibuprofen acyl glucuronide [periplasm]. ibuprofen acyl glucuronide diffusion extracellular to periplasm, no gene assigned.
- H+ [periplasm] + ibuprofen acyl glucuronide [periplasm] -> H+ [cytosol] + ibuprofen acyl glucuronide [cytosol]. Glucuronate transport in via proton symport ibuprofen acyl glucuronide, periplasmatic, no gene assigned.
- ibuprofen-S [cytosol] -> ibuprofen-S [periplasm]. beta-glucuronidase reaction product export ibuprofen-S, periplasmatic, no gene assigned.
- ibuprofen-S [extracellular space] <-> ibuprofen-S [periplasm]. ibuprofen-S diffusion extracellular to periplasm, no gene assigned.
- L-isoleucine [extracellular space] <-> L-isoleucine [periplasm]. L-isoleucine diffusion extracellular to periplasm, no gene assigned.
- H+ [periplasm] + L-isoleucine [periplasm] <-> H+ [cytosol] + L-isoleucine [cytosol]. L-isoleucine reversible transport via proton symport, periplasmatic, no gene assigned.
- Indomethacin Glucuronide [extracellular space] <-> Indomethacin Glucuronide [periplasm]. Indomethacin Glucuronide diffusion extracellular to periplasm, no gene assigned.
- H+ [periplasm] + Indomethacin Glucuronide [periplasm] -> H+ [cytosol] + Indomethacin Glucuronide [cytosol]. Glucuronate transport in via proton symport Indomethacin Glucuronide, periplasmatic, no gene assigned.
- Indomethacin [cytosol] -> Indomethacin [periplasm]. beta-glucuronidase reaction product export Indomethacin, periplasmatic, no gene assigned.
- Indomethacin [extracellular space] <-> Indomethacin [periplasm]. Indomethacin diffusion extracellular to periplasm, no gene assigned.
- Indole [extracellular space] <-> Indole [periplasm]. Indole diffusion extracellular to periplasm, no gene assigned.
- H+ [periplasm] + Indole [periplasm] <-> H+ [cytosol] + Indole [cytosol]. Indole transport via proton symport, reversible, periplasmatic, no gene assigned.
- Inosine [extracellular space] <-> Inosine [periplasm]. Inosine diffusion extracellular to periplasm, no gene assigned.
- H+ [periplasm] + Inosine [periplasm] <-> H+ [cytosol] + Inosine [cytosol]. Inosine Transport in via Proton Symport, Reversible, periplasmatic, no gene assigned.
- Indanyl Glucuronide M1 [extracellular space] <-> Indanyl Glucuronide M1 [periplasm]. Indanyl Glucuronide M1 diffusion extracellular to periplasm, no gene assigned.
- H+ [periplasm] + Indanyl Glucuronide M1 [periplasm] -> H+ [cytosol] + Indanyl Glucuronide M1 [cytosol]. Glucuronate transport in via proton symport Indanyl Glucuronide M1, periplasmatic, no gene assigned.
- Indinavir [cytosol] -> Indinavir [periplasm]. beta-glucuronidase reaction product export Indinavir, periplasmatic, no gene assigned.
- Indinavir [extracellular space] <-> Indinavir [periplasm]. Indinavir diffusion extracellular to periplasm, no gene assigned.
- Isosorbide 5-Mononitrate 2-Beta-D-Glucuronide [extracellular space] <-> Isosorbide 5-Mononitrate 2-Beta-D-Glucuronide [periplasm]. Isosorbide 5-Mononitrate 2-Beta-D-Glucuronide diffusion extracellular to periplasm, no gene assigned.
- H+ [periplasm] + Isosorbide 5-Mononitrate 2-Beta-D-Glucuronide [periplasm] -> H+ [cytosol] + Isosorbide 5-Mononitrate 2-Beta-D-Glucuronide [cytosol]. Glucuronate transport in via proton symport Isosorbide 5-Mononitrate 2-Beta-D-Glucuronide, periplasmatic, no gene assigned.
- Isosorbide 5-Mononitrate [cytosol] -> Isosorbide 5-Mononitrate [periplasm]. beta-glucuronidase reaction product export Isosorbide 5-Mononitrate, periplasmatic, no gene assigned.
- Isosorbide 5-Mononitrate [extracellular space] <-> Isosorbide 5-Mononitrate [periplasm]. Isosorbide 5-Mononitrate  diffusion extracellular to periplasm, no gene assigned.
- Ketoprofen Glucuronide [extracellular space] <-> Ketoprofen Glucuronide [periplasm]. Ketoprofen Glucuronide diffusion extracellular to periplasm, no gene assigned.
- H+ [periplasm] + Ketoprofen Glucuronide [periplasm] -> H+ [cytosol] + Ketoprofen Glucuronide [cytosol]. Glucuronate transport in via proton symport Ketoprofen Glucuronide, periplasmatic, no gene assigned.
- Ketoprofen (2-(3-Benzoylphenyl)Propionic Acid) [cytosol] -> Ketoprofen (2-(3-Benzoylphenyl)Propionic Acid) [periplasm]. beta-glucuronidase reaction product export Ketoprofen (2-(3-Benzoylphenyl)Propionic Acid), periplasmatic, no gene assigned.